Ubiquinone biosynthesis in Candidatus Thioglobus NP1

Genome GCF_003326015.1 (Gammaproteobacteria); 5 of 9 orthologous groups present.

- UbiC, Chorismate lyase (COG3161; EC 4.1.3.40): CRN91_RS02920 (WP_114114954.1, 158 aa)
  chorismate = 4-hydroxybenzoate + pyruvate
- UbiA, 4-hydroxybenzoate polyprenyltransferase (COG0382; EC 2.5.1.39): CRN91_RS02145 (WP_114114814.1, 280 aa)
  an all-trans-polyprenyl diphosphate + 4-hydroxybenzoate = a 4-hydroxy-3-(all-trans-polyprenyl)benzoate + diphosphate
- UbiH, 2-polyprenyl-6-methoxyphenol hydroxylase (COG0654; EC 1.14.13.240): CRN91_RS02600 (WP_114114894.1, 386 aa), CRN91_RS06780 (WP_114115678.1, 404 aa)
  a 2-(all-trans-polyprenyl)phenol + NADPH + O2 + H(+) = a 3-(all-trans-polyprenyl)benzene-1,2-diol + NADP(+) + H2O
- AarF, Probable protein kinase of UbiI (COG0661): CRN91_RS01225 (WP_114114641.1, 534 aa)
- UbiG, 2-polyprenyl-6-hydroxyphenol methylase (COG2227; EC 2.1.1.222): CRN91_RS03040 (WP_114114972.1, 240 aa), CRN91_RS03090 (WP_114114982.1, 306 aa), CRN91_RS04800 (WP_114115306.1, 234 aa), CRN91_RS05465 (WP_114115430.1, 213 aa)
  a 3-(all-trans-polyprenyl)benzene-1,2-diol + S-adenosyl-L-methionine = a 2-methoxy-6-(all-trans-polyprenyl)phenol + S-adenosyl-L-homocysteine + H(+)
Not found in this genome: UbiD (COG0043), UbiX (COG0163), COQ7 (COG2941), COQ4 (COG5031)
